EMBL GEMs Acinetobacter schindleri ACE: Inorganic Ion Transport and Metabolism
Organism: Acinetobacter schindleri ACE
40 reactions and 27 genes.
The model file names no subsystems; reactions are grouped by the subsystem or pathway that their identifiers have in BiGG, VMH, KEGG or MetaCyc, so a group may be only a fragment of its pathway.

1. Arsenate reductase, EC 1.20.4.1
   Arsenate + 2 Reduced glutathione => Arsenite + Oxidized glutathione + H2O  (cytosol)

2. Calcium / sodium antiporter (1:1)
   Calcium [cytosol] + Sodium [periplasm] <=> Sodium [cytosol] + Calcium [periplasm]

3. Chloride transport out via proton antiport (2:1) (periplasm)
   H+ [cytosol] + 2 Chloride [periplasm] => 2 Chloride [cytosol] + H+ [periplasm]

4. Cuprous Oxidase (Cu+1), EC 1.16.3
   4 Cu+ + 4 H+ + O2 => 4 Cu2+ + 2 H2O  (periplasm)
   Genes: WP_076754145.1

5. Copper transport in via permease (no H+)
   Cu2+ [periplasm] => Cu2+ [cytosol]
   Genes: WP_008306963.1

6. FMNH2-dependent monooxygenase, EC 1.14.14.5
   Reduced FMN + Isethionic acid + O2 => FMN + Glycolaldehyde + H+ + H2O + Sulfite  (cytosol)
   Genes: WP_076752831.1

7. FMNH2-dependent monooxygenase (methanesulfonate), EC 1.14.14.5
   Reduced FMN + Methanesulfonate + O2 => Formaldehyde + FMN + H+ + H2O + Sulfite  (cytosol)
   Genes: WP_076752831.1

8. FMNH2-dependent monooxygenase (ethanesulfonate)
   Ethanesulfonate + Reduced FMN + O2 => Acetaldehyde + FMN + H+ + H2O + Sulfite  (cytosol)
   Genes: WP_076752831.1

9. FMNH2-dependent monooxygenase (butanesulfonate), EC 1.14.14.5
   Butanesulfonate + Reduced FMN + O2 => Butanal + FMN + H+ + H2O + Sulfite  (cytosol)
   Genes: WP_076752831.1

10. FMNH2-dependent monooxygenase (sulfoacetate)
   Reduced FMN + O2 + Sulfoacetate => FMN + Glyoxylate + H+ + H2O + Sulfite  (cytosol)
   Genes: WP_076752831.1

11. Magnesium (+2) transport in via diffusion
   Magnesium [periplasm] => Magnesium [cytosol]
   Genes: FSC11_RS01830 [WP_004809844_1]

12. Magnesium (Mg+2) ABC transporter (ubtake, periplasm), EC 3.6.3.2
   ATP [cytosol] + H2O [cytosol] + Magnesium [periplasm] => ADP [cytosol] + H+ [cytosol] + Magnesium [cytosol] + Phosphate [cytosol]
   Genes: FSC11_RS03850 [WP_004814826_1] or WP_076753933.1

13. Molybdate transport via ABC system (periplasm), EC 3.6.3.29
   ATP [cytosol] + H2O [cytosol] + Molybdate [periplasm] => ADP [cytosol] + H+ [cytosol] + Molybdate [cytosol] + Phosphate [cytosol]
   Genes: (WP_076753557.1 and WP_076753558.1 and WP_076753559.1) or (cysT [WP_004815168_1] and WP_004892238.1 and WP_004892240.1 and WP_076753845.1)

14. Sodium transport out via proton antiport (cytoplasm to periplasm)
   Sodium [cytosol] + H+ [periplasm] => H+ [cytosol] + Sodium [periplasm]
   Genes: WP_048882295.1 or WP_076754438.1

15. Ammonia reversible transport (periplasm)
   Ammonium [periplasm] <=> Ammonium [cytosol]
   Genes: WP_004810169.1 (can also be spontaneous)

16. Nitrite transport in via proton symport, reversible (periplasm)
   H+ [periplasm] + Nitrite [periplasm] <=> H+ [cytosol] + Nitrite [cytosol]

17. O2 transport via diffusion (periplasm)
   O2 [periplasm] <=> O2 [cytosol]
   Genes: none (spontaneous)

18. Phosphate reversible transport via symport (periplasm)
   H+ [periplasm] + Phosphate [periplasm] <=> H+ [cytosol] + Phosphate [cytosol]
   Genes: WP_017401556.1

19. Salmochelin S4 Fe III transport via ABC system periplasm
   ATP [cytosol] + H2O [cytosol] + Salmochelin-S4-Fe-III [periplasm] => ADP [cytosol] + H+ [cytosol] + Phosphate [cytosol] + Salmochelin-S4-Fe-III [cytosol]

20. Salmochelin S4 Fe III reduction Fe III unloading
   Flavin adenine dinucleotide reduced + 2 Salmochelin-S4-Fe-III => Flavin adenine dinucleotide oxidized + 2 Fe2+ + 2 H+ + 2 Salmochelin-S4  (cytosol)

21. Iron (Fe+2) transport out via proton antiport (periplasm)
   Fe2+ [cytosol] + H+ [periplasm] => H+ [cytosol] + Fe2+ [periplasm]
   Genes: WP_076753003.1

22. Iron (II) transport via ABC system (periplasm)
   ATP [cytosol] + H2O [cytosol] + Fe2+ [periplasm] => ADP [cytosol] + Fe2+ [cytosol] + H+ [cytosol] + Phosphate [cytosol]
   Genes: WP_076753951.1

23. Iron (+2) transport in via permease (no H+)
   Fe2+ [periplasm] => Fe2+ [cytosol]
   Genes: WP_008306963.1

24. Ferroxidase, EC 1.16.3.1
   4 Fe2+ + 4 H+ + O2 => 4 Fe3+ + 2 H2O  (periplasm)
   Genes: WP_076754145.1

25. Salmochelin S4 transport secretion periplasm
   H+ [periplasm] + Salmochelin-S4 [periplasm] => H+ [cytosol] + Salmochelin-S4 [extracellular space]

26. Sulfate transport via ABC system (periplasm), EC 3.6.3.25
   ATP [cytosol] + H2O [cytosol] + Sulfate [periplasm] => ADP [cytosol] + H+ [cytosol] + Phosphate [cytosol] + Sulfate [cytosol]
   Genes: (WP_076753557.1 and WP_076753558.1 and WP_076753559.1) or (cysT [WP_004815168_1] and WP_004892238.1 and WP_004892240.1 and WP_076753845.1)

27. Thiosulfate transport via ABC system (periplasm), EC 3.6.3.25
   ATP [cytosol] + H2O [cytosol] + Thiosulfate [periplasm] => ADP [cytosol] + H+ [cytosol] + Phosphate [cytosol] + Thiosulfate [cytosol]
   Genes: cysT [WP_004815168_1] and WP_004892238.1 and WP_004892240.1 and WP_076753845.1

28. Cadmium (Cd+2) transport out via proton antiport (periplasm)
   Cadmium [cytosol] + H+ [periplasm] => H+ [cytosol] + Cadmium [periplasm]
   Genes: WP_076753003.1 or WP_076754838.1 or WP_076755030.1

29. Cadmium (+2) transport in via permease (no H+)
   Cadmium [periplasm] => Cadmium [cytosol]
   Genes: WP_008306963.1

30. Cobalt (Co+2) transport out via proton antiport (periplasm)
   Co2+ [cytosol] + H+ [periplasm] => H+ [cytosol] + Co2+ [periplasm]
   Genes: WP_076753003.1 or WP_076754838.1 or WP_076755030.1

31. Cobalt transport in via permease (no H+)
   Co2+ [periplasm] => Co2+ [cytosol]
   Genes: FSC11_RS01830 [WP_004809844_1] or WP_008306963.1

32. Potassium transport in via proton symport (periplasm)
   H+ [periplasm] + Potassium [periplasm] => H+ [cytosol] + Potassium [cytosol]
   Genes: WP_076752919.1

33. Potassium transport out via proton antiport (periplasm)
   Potassium [cytosol] + H+ [periplasm] => H+ [cytosol] + Potassium [periplasm]
   Genes: WP_076752963.1 or WP_076753021.1 or WP_076754438.1

34. Manganese (Mn+2) transport out via proton antiport (periplasm)
   Mn2+ [cytosol] + H+ [periplasm] => H+ [cytosol] + Mn2+ [periplasm]
   Genes: WP_076753003.1 or WP_076754838.1 or WP_076755030.1

35. Manganese transport in via permease (no H+)
   Mn2+ [periplasm] => Mn2+ [cytosol]
   Genes: WP_008306963.1

36. Nickle (Ni+2) transport out via proton antiport (periplasm)
   Nickel [cytosol] + H+ [periplasm] => H+ [cytosol] + Nickel [periplasm]
   Genes: WP_076753003.1 or WP_076754838.1 or WP_076755030.1

37. Nickel (+2) transport in via permease (no H+)
   Nickel [periplasm] => Nickel [cytosol]
   Genes: FSC11_RS01830 [WP_004809844_1]

38. Zinc (Zn+2) transport out via proton antiport (periplasm)
   Zinc [cytosol] + H+ [periplasm] => H+ [cytosol] + Zinc [periplasm]
   Genes: WP_076753003.1 or WP_076754838.1 or WP_076755030.1

39. Zinc transport in via permease (no H+)
   Zinc [periplasm] => Zinc [cytosol]
   Genes: WP_008306963.1

40. Zinc (Zn+2) transport via ABC system (periplasm), EC 3.6.3.5
   ATP [cytosol] + H2O [cytosol] + Zinc [periplasm] => ADP [cytosol] + H+ [cytosol] + Phosphate [cytosol] + Zinc [cytosol]
   Genes: WP_076754627.1 and WP_076754631.1 and WP_076754633.1

Genes: WP_076753003.1, WP_076754838.1, WP_076755030.1, WP_008306963.1, FSC11_RS01830, WP_076754145.1, WP_076752831.1, WP_076753951.1, WP_076752919.1, WP_076752963.1, WP_076753021.1, WP_076754438.1, FSC11_RS03850, WP_076753933.1, WP_076753557.1, WP_076753558.1, WP_076753559.1, cysT, WP_004892238.1, WP_004892240.1, WP_076753845.1, WP_048882295.1, WP_004810169.1, WP_017401556.1, WP_076754627.1, WP_076754631.1, WP_076754633.1